Pathway: Fatty acid biosynthesis - Shinella sp. HZN7
KEGG pathway shz00061
Organism: Shinella sp. HZN7 (Prokaryotes > Bacteria > Alphaproteobacteria > Shinella)
Projected from a reference pathway through KEGG orthologs, so not all of it need apply to this organism.
Class: Metabolism > Lipid metabolism

Fatty acid biosynthesis, elongation (module M00083, complete in this genome):
Step 1: Acetyl-[acyl-carrier protein] + Malonyl-[acyl-carrier protein] => Acetoacetyl-[acp]. Acetyl-[acyl-carrier protein] + Malonyl-[acyl-carrier protein] <=> Acetoacetyl-[acp] + CO2 + Acyl-carrier protein (R04355, EC 2.3.1.179, 2.3.1.41). Catalysed by 3-oxoacyl-[acyl-carrier-protein] synthase I: shn_01305; 3-oxoacyl-[acyl-carrier-protein] synthase II: shn_06335, shn_10380, shn_10385.
Step 2: Acetoacetyl-[acp] <=> (3R)-3-Hydroxybutanoyl-[acyl-carrier protein]. (3R)-3-Hydroxybutanoyl-[acyl-carrier protein] + NADP+ <=> Acetoacetyl-[acp] + NADPH + H+ (R04533, EC 1.1.1.100). Catalysed by 3-oxoacyl-[acyl-carrier protein] reductase: shn_19045, shn_24005, shn_26115, shn_27815, shn_27820, shn_06325, fabG (shn_33430), shn_05640, shn_03095, shn_26205, shn_31275, shn_32145.
Step 3: (3R)-3-Hydroxybutanoyl-[acyl-carrier protein] <=> But-2-enoyl-[acyl-carrier protein]. (3R)-3-Hydroxybutanoyl-[acyl-carrier protein] <=> But-2-enoyl-[acyl-carrier protein] + H2O (R04428, EC 4.2.1.59). Catalysed by 3-hydroxyacyl-[acyl-carrier protein] dehydratase / trans-2-decenoyl-[acyl-carrier protein] isomerase: shn_01310; 3-hydroxyacyl-[acyl-carrier-protein] dehydratase: shn_09335, shn_10390.
Step 4: But-2-enoyl-[acyl-carrier protein] <=> Butyryl-[acp]. Butyryl-[acp] + NAD+ <=> But-2-enoyl-[acyl-carrier protein] + NADH + H+ (R04429, EC 1.3.1.9). Catalysed by enoyl-[acyl-carrier protein] reductase I: shn_22085, shn_04200, shn_17165, shn_20505, shn_01300; enoyl-[acyl-carrier protein] reductase II: shn_02710. Alternatively: Butyryl-[acp] + NADP+ <=> But-2-enoyl-[acyl-carrier protein] + NADPH + H+ (R04430, EC 1.3.1.10). Catalysed by enoyl-[acyl-carrier protein] reductase I: shn_22085, shn_04200, shn_17165, shn_20505, shn_01300.
Step 5: Butyryl-[acp] + Malonyl-[acyl-carrier protein] => 3-Oxohexanoyl-[acp]. Butyryl-[acp] + Malonyl-[acyl-carrier protein] <=> 3-Oxohexanoyl-[acp] + CO2 + Acyl-carrier protein (R04952, EC 2.3.1.179, 2.3.1.41). Catalysed by 3-oxoacyl-[acyl-carrier-protein] synthase I: shn_01305; 3-oxoacyl-[acyl-carrier-protein] synthase II: shn_06335, shn_10380, shn_10385.
Step 6: 3-Oxohexanoyl-[acp] <=> (3R)-3-Hydroxyhexanoyl-[acyl-carrier protein]. (3R)-3-Hydroxyhexanoyl-[acyl-carrier protein] + NADP+ <=> 3-Oxohexanoyl-[acp] + NADPH + H+ (R04953, EC 1.1.1.100). Catalysed by 3-oxoacyl-[acyl-carrier protein] reductase: shn_19045, shn_24005, shn_26115, shn_27815, shn_27820, shn_06325, fabG, shn_05640, shn_03095, shn_26205, shn_31275, shn_32145.
Step 7: (3R)-3-Hydroxyhexanoyl-[acyl-carrier protein] <=> trans-Hex-2-enoyl-[acp]. (3R)-3-Hydroxyhexanoyl-[acyl-carrier protein] <=> trans-Hex-2-enoyl-[acp] + H2O (R04954, EC 4.2.1.59). Catalysed by 3-hydroxyacyl-[acyl-carrier protein] dehydratase / trans-2-decenoyl-[acyl-carrier protein] isomerase: shn_01310; 3-hydroxyacyl-[acyl-carrier-protein] dehydratase: shn_09335, shn_10390.
Step 8: trans-Hex-2-enoyl-[acp] <=> Hexanoyl-[acp]. Hexanoyl-[acp] + NAD+ <=> trans-Hex-2-enoyl-[acp] + NADH + H+ (R04955, EC 1.3.1.9). Catalysed by enoyl-[acyl-carrier protein] reductase I: shn_22085, shn_04200, shn_17165, shn_20505, shn_01300; enoyl-[acyl-carrier protein] reductase II: shn_02710. Alternatively: Hexanoyl-[acp] + NADP+ <=> trans-Hex-2-enoyl-[acp] + NADPH + H+ (R04956, EC 1.3.1.10). Catalysed by enoyl-[acyl-carrier protein] reductase I: shn_22085, shn_04200, shn_17165, shn_20505, shn_01300.
Step 9: Hexanoyl-[acp] + Malonyl-[acyl-carrier protein] => 3-Oxooctanoyl-[acp]. Hexanoyl-[acp] + Malonyl-[acyl-carrier protein] <=> 3-Oxooctanoyl-[acp] + CO2 + Acyl-carrier protein (R04957, EC 2.3.1.179, 2.3.1.41). Catalysed by 3-oxoacyl-[acyl-carrier-protein] synthase I: shn_01305; 3-oxoacyl-[acyl-carrier-protein] synthase II: shn_06335, shn_10380, shn_10385.
Step 10: 3-Oxooctanoyl-[acp] <=> (3R)-3-Hydroxyoctanoyl-[acyl-carrier protein]. (3R)-3-Hydroxyoctanoyl-[acyl-carrier protein] + NADP+ <=> 3-Oxooctanoyl-[acp] + NADPH + H+ (R04536, EC 1.1.1.100). Catalysed by 3-oxoacyl-[acyl-carrier protein] reductase: shn_19045, shn_24005, shn_26115, shn_27815, shn_27820, shn_06325, fabG, shn_05640, shn_03095, shn_26205, shn_31275, shn_32145.
Step 11: (3R)-3-Hydroxyoctanoyl-[acyl-carrier protein] <=> trans-Oct-2-enoyl-[acp]. (3R)-3-Hydroxyoctanoyl-[acyl-carrier protein] <=> trans-Oct-2-enoyl-[acp] + H2O (R04537, EC 4.2.1.59). Catalysed by 3-hydroxyacyl-[acyl-carrier protein] dehydratase / trans-2-decenoyl-[acyl-carrier protein] isomerase: shn_01310; 3-hydroxyacyl-[acyl-carrier-protein] dehydratase: shn_09335, shn_10390.
Step 12: trans-Oct-2-enoyl-[acp] <=> Octanoyl-[acp]. Octanoyl-[acp] + NAD+ <=> trans-Oct-2-enoyl-[acp] + NADH + H+ (R04958, EC 1.3.1.9). Catalysed by enoyl-[acyl-carrier protein] reductase I: shn_22085, shn_04200, shn_17165, shn_20505, shn_01300; enoyl-[acyl-carrier protein] reductase II: shn_02710. Alternatively: Octanoyl-[acp] + NADP+ <=> trans-Oct-2-enoyl-[acp] + NADPH + H+ (R04959, EC 1.3.1.10). Catalysed by enoyl-[acyl-carrier protein] reductase I: shn_22085, shn_04200, shn_17165, shn_20505, shn_01300.
Step 13: Octanoyl-[acp] + Malonyl-[acyl-carrier protein] => 3-Oxodecanoyl-[acp]. Octanoyl-[acp] + Malonyl-[acyl-carrier protein] <=> 3-Oxodecanoyl-[acp] + CO2 + Acyl-carrier protein (R04960, EC 2.3.1.179, 2.3.1.41). Catalysed by 3-oxoacyl-[acyl-carrier-protein] synthase I: shn_01305; 3-oxoacyl-[acyl-carrier-protein] synthase II: shn_06335, shn_10380, shn_10385.
Step 14: 3-Oxodecanoyl-[acp] <=> (3R)-3-Hydroxydecanoyl-[acyl-carrier protein]. (3R)-3-Hydroxydecanoyl-[acyl-carrier protein] + NADP+ <=> 3-Oxodecanoyl-[acp] + NADPH (R04534, EC 1.1.1.100). Catalysed by 3-oxoacyl-[acyl-carrier protein] reductase: shn_19045, shn_24005, shn_26115, shn_27815, shn_27820, shn_06325, fabG, shn_05640, shn_03095, shn_26205, shn_31275, shn_32145.
Step 15: (3R)-3-Hydroxydecanoyl-[acyl-carrier protein] <=> trans-Dec-2-enoyl-[acp]. (3R)-3-Hydroxydecanoyl-[acyl-carrier protein] <=> trans-Dec-2-enoyl-[acp] + H2O (R04535, EC 4.2.1.59). Catalysed by 3-hydroxyacyl-[acyl-carrier protein] dehydratase / trans-2-decenoyl-[acyl-carrier protein] isomerase: shn_01310; 3-hydroxyacyl-[acyl-carrier-protein] dehydratase: shn_09335, shn_10390.
Step 16: trans-Dec-2-enoyl-[acp] <=> Decanoyl-[acp]. Decanoyl-[acp] + NAD+ <=> trans-Dec-2-enoyl-[acp] + NADH + H+ (R04961, EC 1.3.1.9). Catalysed by enoyl-[acyl-carrier protein] reductase I: shn_22085, shn_04200, shn_17165, shn_20505, shn_01300; enoyl-[acyl-carrier protein] reductase II: shn_02710. Alternatively: Decanoyl-[acp] + NADP+ <=> trans-Dec-2-enoyl-[acp] + NADPH + H+ (R04962, EC 1.3.1.10). Catalysed by enoyl-[acyl-carrier protein] reductase I: shn_22085, shn_04200, shn_17165, shn_20505, shn_01300.
Step 17: Decanoyl-[acp] + Malonyl-[acyl-carrier protein] => 3-Oxododecanoyl-[acp]. Decanoyl-[acp] + Malonyl-[acyl-carrier protein] <=> 3-Oxododecanoyl-[acp] + CO2 + Acyl-carrier protein (R04963, EC 2.3.1.179, 2.3.1.41). Catalysed by 3-oxoacyl-[acyl-carrier-protein] synthase I: shn_01305; 3-oxoacyl-[acyl-carrier-protein] synthase II: shn_06335, shn_10380, shn_10385.
Step 18: 3-Oxododecanoyl-[acp] <=> (3R)-3-Hydroxydodecanoyl-[acyl-carrier protein]. (3R)-3-Hydroxydodecanoyl-[acyl-carrier protein] + NADP+ <=> 3-Oxododecanoyl-[acp] + NADPH + H+ (R04964, EC 1.1.1.100). Catalysed by 3-oxoacyl-[acyl-carrier protein] reductase: shn_19045, shn_24005, shn_26115, shn_27815, shn_27820, shn_06325, fabG, shn_05640, shn_03095, shn_26205, shn_31275, shn_32145.
Step 19: (3R)-3-Hydroxydodecanoyl-[acyl-carrier protein] <=> trans-Dodec-2-enoyl-[acp]. (3R)-3-Hydroxydodecanoyl-[acyl-carrier protein] <=> trans-Dodec-2-enoyl-[acp] + H2O (R04965, EC 4.2.1.59). Catalysed by 3-hydroxyacyl-[acyl-carrier protein] dehydratase / trans-2-decenoyl-[acyl-carrier protein] isomerase: shn_01310; 3-hydroxyacyl-[acyl-carrier-protein] dehydratase: shn_09335, shn_10390.
Step 20: trans-Dodec-2-enoyl-[acp] <=> Dodecanoyl-[acyl-carrier protein]. Dodecanoyl-[acyl-carrier protein] + NAD+ <=> trans-Dodec-2-enoyl-[acp] + NADH + H+ (R04724, EC 1.3.1.9). Catalysed by enoyl-[acyl-carrier protein] reductase I: shn_22085, shn_04200, shn_17165, shn_20505, shn_01300; enoyl-[acyl-carrier protein] reductase II: shn_02710. Alternatively: Dodecanoyl-[acyl-carrier protein] + NADP+ <=> trans-Dodec-2-enoyl-[acp] + NADPH + H+ (R04725, EC 1.3.1.10). Catalysed by enoyl-[acyl-carrier protein] reductase I: shn_22085, shn_04200, shn_17165, shn_20505, shn_01300.
Step 21: Dodecanoyl-[acyl-carrier protein] + Malonyl-[acyl-carrier protein] => 3-Oxotetradecanoyl-[acp]. Dodecanoyl-[acyl-carrier protein] + Malonyl-[acyl-carrier protein] <=> 3-Oxotetradecanoyl-[acp] + CO2 + Acyl-carrier protein (R04726, EC 2.3.1.179, 2.3.1.41). Catalysed by 3-oxoacyl-[acyl-carrier-protein] synthase I: shn_01305; 3-oxoacyl-[acyl-carrier-protein] synthase II: shn_06335, shn_10380, shn_10385.
Step 22: 3-Oxotetradecanoyl-[acp] <=> (3R)-3-Hydroxytetradecanoyl-[acyl-carrier protein]. (3R)-3-Hydroxytetradecanoyl-[acyl-carrier protein] + NADP+ <=> 3-Oxotetradecanoyl-[acp] + NADPH + H+ (R04566, EC 1.1.1.100). Catalysed by 3-oxoacyl-[acyl-carrier protein] reductase: shn_19045, shn_24005, shn_26115, shn_27815, shn_27820, shn_06325, fabG, shn_05640, shn_03095, shn_26205, shn_31275, shn_32145.
Step 23: (3R)-3-Hydroxytetradecanoyl-[acyl-carrier protein] <=> trans-Tetradec-2-enoyl-[acp]. (3R)-3-Hydroxytetradecanoyl-[acyl-carrier protein] <=> trans-Tetradec-2-enoyl-[acp] + H2O (R04568, EC 4.2.1.59). Catalysed by 3-hydroxyacyl-[acyl-carrier protein] dehydratase / trans-2-decenoyl-[acyl-carrier protein] isomerase: shn_01310; 3-hydroxyacyl-[acyl-carrier-protein] dehydratase: shn_09335, shn_10390.
Step 24: trans-Tetradec-2-enoyl-[acp] <=> Tetradecanoyl-[acp]. Tetradecanoyl-[acp] + NAD+ <=> trans-Tetradec-2-enoyl-[acp] + NADH + H+ (R04966, EC 1.3.1.9). Catalysed by enoyl-[acyl-carrier protein] reductase I: shn_22085, shn_04200, shn_17165, shn_20505, shn_01300; enoyl-[acyl-carrier protein] reductase II: shn_02710. Alternatively: Tetradecanoyl-[acp] + NADP+ <=> trans-Tetradec-2-enoyl-[acp] + NADPH + H+ (R04967, EC 1.3.1.10). Catalysed by enoyl-[acyl-carrier protein] reductase I: shn_22085, shn_04200, shn_17165, shn_20505, shn_01300.
Step 25: Tetradecanoyl-[acp] + Malonyl-[acyl-carrier protein] => 3-Oxohexadecanoyl-[acp]. Tetradecanoyl-[acp] + Malonyl-[acyl-carrier protein] <=> 3-Oxohexadecanoyl-[acp] + CO2 + Acyl-carrier protein (R04968, EC 2.3.1.179, 2.3.1.41). Catalysed by 3-oxoacyl-[acyl-carrier-protein] synthase I: shn_01305; 3-oxoacyl-[acyl-carrier-protein] synthase II: shn_06335, shn_10380, shn_10385.
Step 26: 3-Oxohexadecanoyl-[acp] <=> (3R)-3-Hydroxypalmitoyl-[acyl-carrier protein]. (3R)-3-Hydroxypalmitoyl-[acyl-carrier protein] + NADP+ <=> 3-Oxohexadecanoyl-[acp] + NADPH + H+ (R04543, EC 1.1.1.100). Catalysed by 3-oxoacyl-[acyl-carrier protein] reductase: shn_19045, shn_24005, shn_26115, shn_27815, shn_27820, shn_06325, fabG, shn_05640, shn_03095, shn_26205, shn_31275, shn_32145.
Step 27: (3R)-3-Hydroxypalmitoyl-[acyl-carrier protein] <=> trans-Hexadec-2-enoyl-[acp]. (3R)-3-Hydroxypalmitoyl-[acyl-carrier protein] <=> trans-Hexadec-2-enoyl-[acp] + H2O (R04544, EC 4.2.1.59). Catalysed by 3-hydroxyacyl-[acyl-carrier protein] dehydratase / trans-2-decenoyl-[acyl-carrier protein] isomerase: shn_01310; 3-hydroxyacyl-[acyl-carrier-protein] dehydratase: shn_09335, shn_10390.
Step 28: trans-Hexadec-2-enoyl-[acp] <=> Hexadecanoyl-[acp]. Hexadecanoyl-[acp] + NAD+ <=> trans-Hexadec-2-enoyl-[acp] + NADH + H+ (R04969, EC 1.3.1.9). Catalysed by enoyl-[acyl-carrier protein] reductase I: shn_22085, shn_04200, shn_17165, shn_20505, shn_01300; enoyl-[acyl-carrier protein] reductase II: shn_02710. Alternatively: Hexadecanoyl-[acp] + NADP+ <=> trans-Hexadec-2-enoyl-[acp] + NADPH + H+ (R04970, EC 1.3.1.10). Catalysed by enoyl-[acyl-carrier protein] reductase I: shn_22085, shn_04200, shn_17165, shn_20505, shn_01300.

Fatty acid biosynthesis, initiation (module M00082, complete in this genome):
Step 1: Acetyl-CoA <=> Malonyl-CoA. ATP + Acetyl-CoA + HCO3- <=> ADP + Orthophosphate + Malonyl-CoA (R00742, EC 6.4.1.2). Catalysed by acetyl-CoA carboxylase, biotin carboxylase subunit: shn_27780, shn_02540, shn_07305; acetyl-CoA carboxylase carboxyl transferase subunit alpha: shn_17615; acetyl-CoA carboxylase carboxyl transferase subunit beta: shn_20090; acetyl-CoA carboxylase biotin carboxyl carrier protein: shn_02535, shn_07310, shn_02545, shn_27775; acetyl-CoA/propionyl-CoA/long-chain acyl-CoA carboxylase, biotin carboxylase, biotin carboxyl carrier protein: shn_23760.
Step 2: Malonyl-CoA => Malonyl-[acyl-carrier protein]. Malonyl-CoA + Acyl-carrier protein <=> CoA + Malonyl-[acyl-carrier protein] (R01626, EC 2.3.1.39). Catalysed by [acyl-carrier-protein] S-malonyltransferase: shn_06320.
Step 3: From the substrate of step 1: Acetyl-CoA => Acetyl-[acyl-carrier protein]. Reaction R01624. No gene is listed for this step.
Step 4: Acetyl-[acyl-carrier protein] + Malonyl-[acyl-carrier protein] => Acetoacetyl-[acp]. Reaction R04355 (shn_01305, shn_06335, shn_10380, shn_10385), as in step 1 of module M00083.
  Alternative to steps 3-4: Acetyl-CoA + Malonyl-[acyl-carrier protein] => Acetoacetyl-[acp]. Acetyl-CoA + Malonyl-[acyl-carrier protein] <=> Acetoacetyl-[acp] + CoA + CO2 (R10707, EC 2.3.1.180). Catalysed by 3-oxoacyl-[acyl-carrier-protein] synthase III: shn_06680.

Further reactions:
  Hexadecanoic acid => Palmitoyl-CoA. ATP + Hexadecanoic acid + CoA <=> AMP + Palmitoyl-CoA + Diphosphate (R01280, EC 6.2.1.3). Catalysed by long-chain-fatty-acid---CoA ligase: shn_00430.
  Acyl-[acyl-carrier protein] + Malonyl-[acyl-carrier protein] => 3-Oxoacyl-[acyl-carrier protein]. Acyl-[acyl-carrier protein] + Malonyl-[acyl-carrier protein] <=> 3-Oxoacyl-[acyl-carrier protein] + CO2 + Acyl-carrier protein (R02768, EC 2.3.1.179, 2.3.1.41). Catalysed by 3-oxoacyl-[acyl-carrier-protein] synthase I: shn_01305; 3-oxoacyl-[acyl-carrier-protein] synthase II: shn_06335, shn_10380, shn_10385.
  3-Oxoacyl-[acyl-carrier protein] <=> (3R)-3-Hydroxyacyl-[acyl-carrier protein]. (3R)-3-Hydroxyacyl-[acyl-carrier protein] + NADP+ <=> 3-Oxoacyl-[acyl-carrier protein] + NADPH + H+ (R02767, EC 1.1.1.100). Catalysed by 3-oxoacyl-[acyl-carrier protein] reductase: shn_19045, shn_24005, shn_26115, shn_27815, shn_27820, shn_06325, fabG, shn_05640, shn_03095, shn_26205, shn_31275, shn_32145.
  (3R)-3-Hydroxyacyl-[acyl-carrier protein] <=> trans-2,3-Dehydroacyl-[acyl-carrier protein]. (3R)-3-Hydroxyacyl-[acyl-carrier protein] <=> trans-2,3-Dehydroacyl-[acyl-carrier protein] + H2O (R10208, EC 4.2.1.59). Catalysed by 3-hydroxyacyl-[acyl-carrier protein] dehydratase / trans-2-decenoyl-[acyl-carrier protein] isomerase: shn_01310; 3-hydroxyacyl-[acyl-carrier-protein] dehydratase: shn_09335, shn_10390.
  trans-2,3-Dehydroacyl-[acyl-carrier protein] <=> Acyl-[acyl-carrier protein]. Acyl-[acyl-carrier protein] + NAD+ <=> trans-2,3-Dehydroacyl-[acyl-carrier protein] + NADH + H+ (R01403, EC 1.3.1.9). Catalysed by enoyl-[acyl-carrier protein] reductase I: shn_22085, shn_04200, shn_17165, shn_20505, shn_01300; enoyl-[acyl-carrier protein] reductase II: shn_02710.
  trans-2,3-Dehydroacyl-[acyl-carrier protein] <=> Acyl-[acyl-carrier protein]. Acyl-[acyl-carrier protein] + NADP+ <=> trans-2,3-Dehydroacyl-[acyl-carrier protein] + NADPH + H+ (R01404, EC 1.3.1.10). Catalysed by enoyl-[acyl-carrier protein] reductase I: shn_22085, shn_04200, shn_17165, shn_20505, shn_01300.
  Hexadecanoyl-[acp] + Malonyl-[acyl-carrier protein] => 3-Oxostearoyl-[acp]. Hexadecanoyl-[acp] + Malonyl-[acyl-carrier protein] <=> 3-Oxostearoyl-[acp] + Acyl-carrier protein + CO2 (R07762, EC 2.3.1.179, 2.3.1.41). Catalysed by 3-oxoacyl-[acyl-carrier-protein] synthase I: shn_01305; 3-oxoacyl-[acyl-carrier-protein] synthase II: shn_06335, shn_10380, shn_10385.
  3-Oxostearoyl-[acp] <=> (3R)-3-Hydroxyoctadecanoyl-[acyl-carrier protein]. 3-Oxostearoyl-[acp] + NADPH + H+ <=> (3R)-3-Hydroxyoctadecanoyl-[acyl-carrier protein] + NADP+ (R07763, EC 1.1.1.100). Catalysed by 3-oxoacyl-[acyl-carrier protein] reductase: shn_19045, shn_24005, shn_26115, shn_27815, shn_27820, shn_06325, fabG, shn_05640, shn_03095, shn_26205, shn_31275, shn_32145.
  (3R)-3-Hydroxyoctadecanoyl-[acyl-carrier protein] <=> (2E)-Octadecenoyl-[acp]. (3R)-3-Hydroxyoctadecanoyl-[acyl-carrier protein] <=> (2E)-Octadecenoyl-[acp] + H2O (R07764, EC 2.3.1.-, 4.2.1.-). Catalysed by 3-hydroxyacyl-[acyl-carrier-protein] dehydratase: shn_09335, shn_10390.
  (2E)-Octadecenoyl-[acp] <=> Octadecanoyl-[acyl-carrier protein]. (2E)-Octadecenoyl-[acp] + NADH + H+ <=> Octadecanoyl-[acyl-carrier protein] + NAD+ (R07765, EC 1.3.1.9). Catalysed by enoyl-[acyl-carrier protein] reductase I: shn_22085, shn_04200, shn_17165, shn_20505, shn_01300; enoyl-[acyl-carrier protein] reductase II: shn_02710.
  trans-Dec-2-enoyl-[acp] <=> cis-Dec-3-enoyl-[acp] (R07639, EC 5.3.3.14). Catalysed by 3-hydroxyacyl-[acyl-carrier protein] dehydratase / trans-2-decenoyl-[acyl-carrier protein] isomerase: shn_01310.
  Long-chain fatty acid => Long-chain acyl-CoA. ATP + Long-chain fatty acid + CoA <=> AMP + Diphosphate + Long-chain acyl-CoA (R00390, EC 6.2.1.3). Catalysed by long-chain-fatty-acid---CoA ligase: shn_00430.

Other genes on the map:
  shn_06330: acyl carrier protein [K02078]
  shn_00915: acyl carrier protein [K02078]

Modules complete in this genome:
  beta-Oxidation, acyl-CoA synthesis (M00086)
  Fatty acid biosynthesis, initiation (M00082)
  Fatty acid biosynthesis, elongation (M00083)
